Organism: Macaca mulatta

Receptors in cell-cell communication lists:
1. GFRA1: listed by ConnectomeDB2025; inferred from the human pair; PMID 9883723
2. GFRA3: listed by ConnectomeDB2025; inferred from the human pair; PMID 30853893, 9883723
3. NCAM1: listed by ConnectomeDB2025; inferred from the human pair; PMID 30853893
4. RET: listed by ConnectomeDB2025; inferred from the human pair; PMID 30853893, 9883723
5. SDC3: listed by ConnectomeDB2025; inferred from the human pair; PMID 21200028

Ligand: ARTN